Lipid metabolism > fatty acid biosynthesis > mitochondrial fatty acid synthase (mtFAS) system > ketoacyl-ACP synthase (mtKAS)
Medicago truncatula, MapMan bin assignment (PLAZA 5.0)

Identifier: 5.1.5.5
Parent bin: Lipid metabolism > fatty acid biosynthesis > mitochondrial fatty acid synthase (mtFAS) system

Genes assigned to this bin (1):
- Medtr1g069385
